Protoheme biosynthesis in Thioflexithrix psekupsensis

Class: Porphyrin-containing compound metabolism. Proteins placed by automatic annotation (unreviewed entries).

Sub-pathway: protoheme from protoporphyrin-IX
Step 1 of 1: protoporphyrin ferrochelatase (EC 4.98.1.1); coproporphyrin ferrochelatase (EC 4.99.1.9). Genes: hemH (TPSD3_14750, A0A251X609)
  heme b + 2 H(+) = protoporphyrin IX + Fe(2+) [RHEA:22584]
  Fe-coproporphyrin III + 2 H(+) = coproporphyrin III + Fe(2+) [RHEA:49572]
